AGORA2 Salmonella enterica subsp enterica serovar Typhimurium str TN061786: Pentose phosphate pathway
Organism: Salmonella enterica subsp enterica serovar Typhimurium str TN061786
32 reactions and 60 genes.

1. 5-dehydro-D-gluconate reductase, EC 1.1.1.69
   5-Dehydro-D-gluconate + H+ + NADPH ⇌ D-gluconate + NADP+  (cytosol)
   Genes: AX02_RS03145 or WP_000998688.1

2. D-Glucono-1,5-lactone lactonohydrolase, EC 3.1.1.17
   Gluconolactone + H2O ⇌ D-gluconate + H+  (cytosol)
   Genes: WP_000210995.1

3. Gluconate dehydratase, EC 4.2.1.39
   D-gluconate → 2-Dehydro-3-deoxy-D-gluconate + H2O  (cytosol)
   Genes: WP_001273723.1 or AX02_RS23790

4. gluconokinase, EC 2.7.1.12
   ATP + D-gluconate → 6-Phospho-D-gluconate + ADP + H+  (cytosol)
   Genes: (WP_000108342.1 or AX02_RS22955 or AX02_RS03155) or (AX02_RS03155 or AX02_RS22955 or WP_000108342.1)

5. 6-phosphogluconate dehydratase, EC 4.2.1.12
   6-Phospho-D-gluconate → 2-Dehydro-3-deoxy-D-gluconate 6-phosphate + H2O  (cytosol)
   Genes: WP_001069113.1 or AX02_RS13750

6. 2-dehydro-3-deoxy-phosphogluconate aldolase, EC 4.1.2.14
   2-Dehydro-3-deoxy-D-gluconate 6-phosphate → Glyceraldehyde 3-phosphate + Pyruvate  (cytosol)

7. Transaldolase, EC 2.2.1.2
   Glyceraldehyde 3-phosphate + Sedoheptulose 7-phosphate ⇌ D-Erythrose 4-phosphate + D-Fructose 6-phosphate  (cytosol)
   Genes: (AX02_RS03805 or AX02_RS17195 or WP_000130175.1 or AX02_RS01200) or WP_000168439.1

8. Sedoheptulose 1,7-bisphosphate D-glyceraldehyde-3-phosphate-lyase, EC 4.1.2.13
   Sedoheptulose 1,7-bisphosphate ⇌ Dihydroxyacetone phosphate + D-Erythrose 4-phosphate  (cytosol)
   Genes: AX02_RS20430 or AX02_RS15420

9. Transketolase, EC 2.2.1.1
   D-Erythrose 4-phosphate + D-xylulose 5-phosphate(2-) ⇌ D-Fructose 6-phosphate + Glyceraldehyde 3-phosphate  (cytosol)
   Genes: (AX02_RS20475 or WP_001103265.1 or WP_000087323.1 or WP_000098655.1 or AX02_RS17200 or WP_000593016.1) or AX02_RS16475 or AX02_RS16480

10. D-xylulose-5-phosphate:thiamin diphosphate glycolaldehydetransferase
   H+ + Thiamine diphosphate + D-xylulose 5-phosphate(2-) ⇌ alpha,beta-Dihydroxyethyl-ThDP + Glyceraldehyde 3-phosphate  (cytosol)
   Genes: WP_000006777.1

11. Transketolase, EC 2.2.1.1
   alpha-D-Ribose 5-phosphate + D-xylulose 5-phosphate(2-) ⇌ Glyceraldehyde 3-phosphate + Sedoheptulose 7-phosphate  (cytosol)
   Genes: (WP_001103265.1 or AX02_RS20475 or WP_000593016.1 or WP_000098655.1 or AX02_RS17200 or WP_000087323.1) or AX02_RS16475 or AX02_RS16480

12. ATPSedoheptulose 7-phosphate 1-phosphotransferase, EC 2.7.1.11
   ATP + Sedoheptulose 7-phosphate → ADP + H+ + Sedoheptulose 1,7-bisphosphate  (cytosol)
   Genes: AX02_RS00960

13. Phosphogluconate Dehydrogenase, EC 1.1.1.351, 1.1.1.44
   6-Phospho-D-gluconate + NADP+ → CO2 + NADPH + D-ribulose 5-phosphate(2-)  (cytosol)
   Genes: AX02_RS15110

14. Ribulose 5-Phosphate 3-Epimerase, EC 5.1.3.1
   D-ribulose 5-phosphate(2-) ⇌ D-xylulose 5-phosphate(2-)  (cytosol)
   Genes: (AX02_RS01050 or WP_000816284.1 or WP_000600616.1 or AX02_RS22655) or (AX02_RS15175 or WP_000973708.1)

15. Ribose-5-Phosphate Isomerase, EC 5.3.1.6
   alpha-D-Ribose 5-phosphate ⇌ D-ribulose 5-phosphate(2-)  (cytosol)
   Genes: AX02_RS20400 or WP_000189741.1

16. phosphogluconate dehydrogenase, NAD-dependent
   6-Phospho-D-gluconate + NAD+ → CO2 + NADH + D-ribulose 5-phosphate(2-)  (cytosol)
   Genes: AX02_RS15110

17. Deoxyribokinase, EC 2.7.1.15
   ATP + 2-deoxy-D-ribose → 2-deoxy-D-ribose 5-phosphate(2-) + ADP + H+  (cytosol)
   Genes: WP_000350272.1 or WP_000844728.1 or AX02_RS24295 or AX02_RS00055 or WP_001520529.1

18. Deoxyribose-Phosphate Aldolase, EC 4.1.2.4
   2-deoxy-D-ribose 5-phosphate(2-) → Acetaldehyde + Glyceraldehyde 3-phosphate  (cytosol)

19. 2-Deoxy-D-Ribose 1-Phosphate 1, 5-Phosphomutase Ec:5.4.2.7
   2-Deoxy-D-ribose 1-phosphate ⇌ 2-deoxy-D-ribose 5-phosphate(2-)  (cytosol)
   Genes: (WP_000816454.1 or AX02_RS03605) or AX02_RS02365

20. beta-D-Glucose-6-phosphateNADP+ 1-oxoreductase, EC 1.1.1.49
   beta-D-glucose 6-phosphate + NADP+ ⇌ 6-phospho-D-glucono-1,5-lactone + H+ + NADPH  (cytosol)
   Genes: AX02_RS13755 or (WP_000240837.1 or WP_000301711.1)

21. 6-Phosphogluconolactonase, EC 3.1.1.31
   6-phospho-D-glucono-1,5-lactone + H2O → 6-Phospho-D-gluconate + H+  (cytosol)
   Genes: WP_000815468.1 or AX02_RS07940

22. glucose 6-phosphate dehydrogenase
   D-Glucose 6-phosphate + NADP+ → 6-phospho-D-glucono-1,5-lactone + H+ + NADPH  (cytosol)
   Genes: AX02_RS13755 or (WP_000240837.1 or WP_000301711.1)

23. Glucose dehydrogenase (ubiquinone-8 as acceptor), periplasmatic
   D-glucose [periplasm] + H2O [periplasm] + Ubiquinone-8 [cytosol] → D-gluconate [periplasm] + H+ [periplasm] + Ubiquinol-8 [cytosol]

24. ATP:Sedoheptulose 1-Phosphotransferase, EC 2.7.1.3
   Sedoheptulose + ATP ⇌ Sedoheptulose 1-phosphate + ADP + H+  (cytosol)
   Genes: AX02_RS01350

25. L-idonate 5-dehydrogenase, EC 1.1.1.264
   5-Dehydro-D-gluconate + H+ + NADH ⇌ L-Idonate + NAD+  (cytosol)
   Genes: (WP_000453340.1 or AX02_RS03150) or (WP_000453340.1 or AX02_RS03150)

26. L-indonate 5-dehydrogenase (NADP), EC 1.1.1.264
   5-Dehydro-D-gluconate + H+ + NADPH → L-Idonate + NADP+  (cytosol)
   Genes: (AX02_RS03150 or WP_000453340.1) or (WP_000453340.1 or AX02_RS03150)

27. Phosphopentomutase, EC 5.4.2.-, 5.4.2.2, 5.4.2.7
   alpha-D-Ribose 1-phosphate ⇌ alpha-D-Ribose 5-phosphate  (cytosol)
   Genes: (WP_000816454.1 or AX02_RS03605) or AX02_RS02365

28. Phosphoribosylpyrophosphate Synthetase, EC 2.7.6.1
   ATP + alpha-D-Ribose 5-phosphate ⇌ AMP + H+ + 5-Phospho-alpha-D-ribose 1-diphosphate  (cytosol)
   Genes: (AX02_RS13155 or WP_001518537.1) or WP_000226838.1

29. Ribokinase, EC 2.7.1.15
   ATP + D-ribose → ADP + H+ + alpha-D-Ribose 5-phosphate  (cytosol)
   Genes: WP_000844728.1 or WP_000350272.1 or WP_001520529.1 or AX02_RS24295 or AX02_RS00055

30. D-Ribulokinase, EC 2.7.1.47
   ATP + D-ribulose → ADP + H+ + D-ribulose 5-phosphate(2-)  (cytosol)
   Genes: (AX02_RS04310 or WP_000951812.1) or (AX02_RS15450 or WP_001182156.1)

31. L-ribulokinase (L-ribulose), EC 2.7.1.16
   ATP + L-Ribulose → ADP + H+ + L-Ribulose 5-phosphate  (cytosol)
   Genes: AX02_RS04310 or WP_000951812.1

32. Xylulokinase, EC 2.7.1.17
   ATP + D-xylulose → ADP + H+ + D-xylulose 5-phosphate(2-)  (cytosol)
   Genes: AX02_RS23590

Genes: AX02_RS03145, WP_000998688.1, WP_000350272.1, WP_000844728.1, AX02_RS24295, AX02_RS00055, WP_001520529.1, WP_001069113.1, AX02_RS13750, AX02_RS20430, AX02_RS15420, WP_000210995.1, AX02_RS13755, WP_000240837.1, WP_000301711.1, WP_001273723.1, AX02_RS23790, AX02_RS15110, WP_000108342.1, AX02_RS22955, AX02_RS03155, AX02_RS01350, WP_000453340.1, AX02_RS03150, AX02_RS00960, WP_000815468.1, AX02_RS07940, WP_000816454.1, AX02_RS03605, AX02_RS02365, AX02_RS13155, WP_001518537.1, WP_000226838.1, AX02_RS04310, WP_000951812.1, AX02_RS15450, WP_001182156.1, AX02_RS01050, WP_000816284.1, WP_000600616.1, AX02_RS22655, AX02_RS15175, WP_000973708.1, AX02_RS20400, WP_000189741.1, AX02_RS03805, AX02_RS17195, WP_000130175.1, AX02_RS01200, WP_000168439.1, WP_000006777.1, WP_001103265.1, AX02_RS20475, WP_000593016.1, WP_000098655.1, AX02_RS17200, WP_000087323.1, AX02_RS16475, AX02_RS16480, AX02_RS23590